Organism: Candidatus Nitrosymbiomonas proteolyticus, genome GCA_017347465.1 (Other_Bacteria); 1 of 18 orthologous groups of one pathway present.

- VirD4, Type IV secretion/DNA transfer system ATPase VirD4/TraG/TraD (COG3505): NPRO_07800 (BBO23185.1, 385 aa)
Not found in this genome: VirB1 (COG6031), VirB2 (COG3838), VirB3 (COG3702), VirB4 (COG3451), VirB5 (COG6032), VirB6 (COG3704), VirB7 (COG6033), VirB8 (COG3736), VirB9 (COG3504), VirB10 (COG2948), VirB11 (COG0630), VirD2 (COG3843), VirJ (COG3946), TraF (COG4959), TrbD (COG5268), TrbF (COG3701), TrbL (COG3846)

Pathway or system: Type IV secretion system.
